A KEGG organism pathway
Organism: Zhongshania aliphaticivorans (Prokaryotes > Bacteria > other Gammaproteobacteria > Zhongshania)
Projected from a reference pathway through KEGG orthologs, so not all of it need apply to this organism.
Only part of this genome's gene assignments is listed here.

## Reaction sequence 1
1. Pyruvate + Thiamin diphosphate => 2-(alpha-Hydroxyethyl)thiamine diphosphate. Pyruvate + Thiamin diphosphate <=> 2-(alpha-Hydroxyethyl)thiamine diphosphate + CO2 (R00014, EC 1.2.4.1). Catalysed by pyruvate dehydrogenase E1 component: aceE (AZF00_11470).
2. 2-(alpha-Hydroxyethyl)thiamine diphosphate + Enzyme N6-(lipoyl)lysine <=> [Dihydrolipoyllysine-residue acetyltransferase] S-acetyldihydrolipoyllysine + Thiamin diphosphate (R03270, EC 1.2.4.1). Catalysed by pyruvate dehydrogenase E1 component: aceE.
3. [Dihydrolipoyllysine-residue acetyltransferase] S-acetyldihydrolipoyllysine => Acetyl-CoA + Enzyme N6-(dihydrolipoyl)lysine. Acetyl-CoA + Enzyme N6-(dihydrolipoyl)lysine <=> CoA + [Dihydrolipoyllysine-residue acetyltransferase] S-acetyldihydrolipoyllysine (R02569, EC 2.3.1.12). Catalysed by pyruvate dehydrogenase E2 component (dihydrolipoyllysine-residue acetyltransferase): AZF00_11465.
  Alternative to steps 1-3: Pyruvate => Acetyl-CoA. Pyruvate + CoA + NAD+ <=> Acetyl-CoA + CO2 + NADH + H+ (R00209, EC 1.2.1.104). Catalysed by pyruvate dehydrogenase E1 component: aceE; dihydrolipoyl dehydrogenase: AZF00_09815; pyruvate dehydrogenase E2 component (dihydrolipoyllysine-residue acetyltransferase): AZF00_11465.
4. Enzyme N6-(dihydrolipoyl)lysine <=> Enzyme N6-(lipoyl)lysine. Enzyme N6-(dihydrolipoyl)lysine + NAD+ <=> Enzyme N6-(lipoyl)lysine + NADH + H+ (R07618, EC 1.8.1.4). Catalysed by dihydrolipoyl dehydrogenase: AZF00_09815.

## Reaction sequence 2
1. Octanoyl-[acp] => [Lipoyl-carrier protein E2]-N6-octanoyl-L-lysine. Octanoyl-[acp] + Lipoyl-carrier protein E2 <=> [Lipoyl-carrier protein E2]-N6-octanoyl-L-lysine + Acyl-carrier protein (R12427, EC 2.3.1.181). Catalysed by lipoyl(octanoyl) transferase: AZF00_15015.
2. [Lipoyl-carrier protein E2]-N6-octanoyl-L-lysine => Enzyme N6-(dihydrolipoyl)lysine. [Lipoyl-carrier protein E2]-N6-octanoyl-L-lysine + [Fe-S] cluster scaffold protein carrying a [4Fe-4S]2+ cluster + 2 S-Adenosyl-L-methionine + 2 Reduced [2Fe-2S] ferredoxin + 8 H+ <=> Enzyme N6-(dihydrolipoyl)lysine + [Fe-S] cluster scaffold protein + 2 Hydrogen sulfide + 4 Fe2+ + 2 L-Methionine + 2 5'-Deoxyadenosine + 2 Oxidized [2Fe-2S] ferredoxin (R12423, EC 2.8.1.8). Catalysed by lipoyl synthase: AZF00_02550.
3. From the substrate of step 1: Octanoyl-[acp] => [Glycine cleavage system H]-N6-octanoyl-L-lysine. Octanoyl-[acp] + Glycine cleavage system H <=> [Glycine cleavage system H]-N6-octanoyl-L-lysine + Acyl-carrier protein (R12428, EC 2.3.1.181). Catalysed by lipoyl(octanoyl) transferase: AZF00_15015.
4. [Glycine cleavage system H]-N6-octanoyl-L-lysine => Dihydrolipoylprotein. [Glycine cleavage system H]-N6-octanoyl-L-lysine + [Fe-S] cluster scaffold protein carrying a [4Fe-4S]2+ cluster + 2 S-Adenosyl-L-methionine + 2 Reduced [2Fe-2S] ferredoxin + 8 H+ <=> Dihydrolipoylprotein + [Fe-S] cluster scaffold protein + 2 Hydrogen sulfide + 4 Fe2+ + 2 L-Methionine + 2 5'-Deoxyadenosine + 2 Oxidized [2Fe-2S] ferredoxin (R12424, EC 2.8.1.8). Catalysed by lipoyl synthase: AZF00_02550.

## Reaction sequence 3
1. Glycine + Lipoylprotein <=> [Protein]-S8-aminomethyldihydrolipoyllysine + CO2 (R03425, EC 1.4.4.2). Catalysed by glycine cleavage system P protein (glycine dehydrogenase): AZF00_06280.
2. [Protein]-S8-aminomethyldihydrolipoyllysine + Tetrahydrofolate <=> Dihydrolipoylprotein + 5,10-Methylenetetrahydrofolate + Ammonia (R04125, EC 2.1.2.10). Catalysed by glycine cleavage system T protein (aminomethyltransferase): gcvT (AZF00_09480).
3. Dihydrolipoylprotein <=> Lipoylprotein. Dihydrolipoylprotein + NAD+ <=> Lipoylprotein + NADH + H+ (R03815, EC 1.8.1.4). Catalysed by dihydrolipoyl dehydrogenase: AZF00_09815.
4. From the substrate of step 2: Glycine + Tetrahydrofolate => Ammonia + 5,10-Methylenetetrahydrofolate. Glycine + Tetrahydrofolate + NAD+ <=> 5,10-Methylenetetrahydrofolate + Ammonia + CO2 + NADH + H+ (R01221, EC 1.4.1.27). Catalysed by glycine cleavage system P protein (glycine dehydrogenase): AZF00_06280; dihydrolipoyl dehydrogenase: AZF00_09815; glycine cleavage system T protein (aminomethyltransferase): gcvT.

## Further reactions
  2-Oxoglutarate + Thiamin diphosphate => 3-Carboxy-1-hydroxypropyl-ThPP. 2-Oxoglutarate + Thiamin diphosphate <=> 3-Carboxy-1-hydroxypropyl-ThPP + CO2 (R00621, EC 1.2.4.2). Catalysed by 2-oxoglutarate dehydrogenase E1 component: AZF00_09825.
  3-Carboxy-1-hydroxypropyl-ThPP + Enzyme N6-(lipoyl)lysine <=> [Dihydrolipoyllysine-residue succinyltransferase] S-succinyldihydrolipoyllysine + Thiamin diphosphate (R03316, EC 1.2.4.2). Catalysed by 2-oxoglutarate dehydrogenase E1 component: AZF00_09825.
  [Dihydrolipoyllysine-residue succinyltransferase] S-glutaryldihydrolipoyllysine => Enzyme N6-(dihydrolipoyl)lysine + Glutaryl-CoA. Glutaryl-CoA + Enzyme N6-(dihydrolipoyl)lysine <=> CoA + [Dihydrolipoyllysine-residue succinyltransferase] S-glutaryldihydrolipoyllysine (R02571, EC 2.3.1.61). Catalysed by 2-oxoglutarate dehydrogenase E2 component (dihydrolipoamide succinyltransferase): AZF00_09820.
  [Dihydrolipoyllysine-residue succinyltransferase] S-succinyldihydrolipoyllysine => Succinyl-CoA + Enzyme N6-(dihydrolipoyl)lysine. Succinyl-CoA + Enzyme N6-(dihydrolipoyl)lysine <=> CoA + [Dihydrolipoyllysine-residue succinyltransferase] S-succinyldihydrolipoyllysine (R02570, EC 2.3.1.61). Catalysed by 2-oxoglutarate dehydrogenase E2 component (dihydrolipoamide succinyltransferase): AZF00_09820.

This pathway is Lipoic acid metabolism - Zhongshania aliphaticivorans.
KEGG pathway zal00785
Class: Metabolism > Metabolism of cofactors and vitamins

## Modules complete in this genome
  Glycine cleavage system (M00621)
  Pyruvate oxidation, pyruvate => acetyl-CoA (M00307)
  Lipoic acid biosynthesis, plants and bacteria, octanoyl-ACP => dihydrolipoyl-E2/H (M00881)
